Folate biosynthesis - Mycolicibacterium fortuitum
KEGG pathway mft00790
Organism: Mycolicibacterium fortuitum (Prokaryotes > Bacteria > Actinomycetota > Mycolicibacterium)
Projected from a reference pathway through KEGG orthologs, so not all of it need apply to this organism.
Class: Metabolism > Metabolism of cofactors and vitamins

Tetrahydrofolate biosynthesis, GTP => THF (module M00126, complete in this genome)
1. GTP => Formamidopyrimidine nucleoside triphosphate. GTP + H2O <=> Formamidopyrimidine nucleoside triphosphate (R00428, EC 3.5.4.16). Catalysed by GTP cyclohydrolase IA: XA26_54500.
2. Formamidopyrimidine nucleoside triphosphate => 2,5-Diaminopyrimidine nucleoside triphosphate. Formamidopyrimidine nucleoside triphosphate + H2O <=> 2,5-Diaminopyrimidine nucleoside triphosphate + Formate (R05046, EC 3.5.4.16). Catalysed by GTP cyclohydrolase IA: XA26_54500.
3. 2,5-Diaminopyrimidine nucleoside triphosphate <=> 2,5-Diamino-6-(5'-triphosphoryl-3',4'-trihydroxy-2'-oxopentyl)-amino-4-oxopyrimidine (R05048, EC 3.5.4.16). Catalysed by GTP cyclohydrolase IA: XA26_54500.
4. 2,5-Diamino-6-(5'-triphosphoryl-3',4'-trihydroxy-2'-oxopentyl)-amino-4-oxopyrimidine => 7,8-Dihydroneopterin 3'-triphosphate. 7,8-Dihydroneopterin 3'-triphosphate + H2O <=> 2,5-Diamino-6-(5'-triphosphoryl-3',4'-trihydroxy-2'-oxopentyl)-amino-4-oxopyrimidine (R04639, EC 3.5.4.16). Catalysed by GTP cyclohydrolase IA: XA26_54500.
5. 7,8-Dihydroneopterin 3'-triphosphate => Dihydroneopterin phosphate. Reaction R04638. No gene is listed for this step.
6. Dihydroneopterin phosphate => 7,8-Dihydroneopterin. Reaction R04621. No gene is listed for this step.
Alternative to steps 5-6: 7,8-Dihydroneopterin 3'-triphosphate => 7,8-Dihydroneopterin. 7,8-Dihydroneopterin 3'-triphosphate + 3 H2O <=> 7,8-Dihydroneopterin + 3 Orthophosphate (R04620, EC 3.1.3.1). Catalysed by alkaline phosphatase: XA26_38550.
7. 7,8-Dihydroneopterin => 6-(Hydroxymethyl)-7,8-dihydropterin. 7,8-Dihydroneopterin <=> Glycolaldehyde + 6-(Hydroxymethyl)-7,8-dihydropterin (R03504, EC 4.1.2.25). Catalysed by 7,8-dihydroneopterin aldolase/epimerase/oxygenase: XA26_54480.
8. 6-(Hydroxymethyl)-7,8-dihydropterin => 6-Hydroxymethyl-7,8-dihydropterin diphosphate. ATP + 6-(Hydroxymethyl)-7,8-dihydropterin <=> AMP + 6-Hydroxymethyl-7,8-dihydropterin diphosphate (R03503, EC 2.7.6.3). Catalysed by 2-amino-4-hydroxy-6-hydroxymethyldihydropteridine diphosphokinase: XA26_54470.
9. From the product of step 7: 6-(Hydroxymethyl)-7,8-dihydropterin => Dihydropteroate. 6-(Hydroxymethyl)-7,8-dihydropterin + 4-Aminobenzoate <=> Dihydropteroate + H2O (R03066, EC 2.5.1.15). Catalysed by dihydropteroate synthase: XA26_40830, XA26_54490.
10. From the product of step 8: 6-Hydroxymethyl-7,8-dihydropterin diphosphate => Dihydropteroate. 6-Hydroxymethyl-7,8-dihydropterin diphosphate + 4-Aminobenzoate <=> Diphosphate + Dihydropteroate (R03067, EC 2.5.1.15). Catalysed by dihydropteroate synthase: XA26_40830, XA26_54490.
11. Dihydropteroate => Dihydrofolate. ATP + Dihydropteroate + L-Glutamate <=> ADP + Orthophosphate + Dihydrofolate (R02237, EC 6.3.2.12, 6.3.2.17). Catalysed by dihydrofolate synthase / folylpolyglutamate synthase: XA26_40030.
12. Dihydrofolate <=> Tetrahydrofolate. Tetrahydrofolate + NAD+ <=> Dihydrofolate + NADH + H+ (R00936, EC 1.5.1.3). Catalysed by dihydrofolate reductase: XA26_25840. Alternatively: Tetrahydrofolate + NADP+ <=> Dihydrofolate + NADPH + H+ (R00939, EC 1.5.1.3). Catalysed by dihydrofolate reductase: XA26_25840.

Molybdenum cofactor biosynthesis, GTP => molybdenum cofactor (module M00880, partly present)
1. GTP => (8S)-3',8-Cyclo-7,8-dihydroguanosine 5'-triphosphate. GTP + S-Adenosyl-L-methionine + Reduced acceptor <=> (8S)-3',8-Cyclo-7,8-dihydroguanosine 5'-triphosphate + 5'-Deoxyadenosine + L-Methionine + Acceptor (R09394, EC 4.1.99.22). Catalysed by GTP 3',8-cyclase: XA26_11530.
2. (8S)-3',8-Cyclo-7,8-dihydroguanosine 5'-triphosphate => Precursor Z. (8S)-3',8-Cyclo-7,8-dihydroguanosine 5'-triphosphate + H2O <=> Precursor Z + Diphosphate (R11372, EC 4.6.1.17). Catalysed by cyclic pyranopterin monophosphate synthase: moaC (XA26_11480).
3. Precursor Z => Molybdopterin. Precursor Z + 2 Thiocarboxy-[sulfur-carrier protein] <=> Molybdopterin + 2 Sulfur-carrier protein (R09395, EC 2.8.1.12). Catalysed by molybdopterin synthase catalytic subunit: moaE (XA26_11500).
4. Molybdopterin => Adenylated molybdopterin. Reaction R09726. No gene is listed for this step.
5. Adenylated molybdopterin => Molybdoenzyme molybdenum cofactor. Adenylated molybdopterin + Molybdate <=> Molybdoenzyme molybdenum cofactor + AMP + H2O (R09735, EC 2.10.1.1). Catalysed by molybdopterin molybdotransferase: XA26_49020, XA26_52940.

Further reactions
GTP => 2,5-Diamino-6-(5-phospho-D-ribosylamino)pyrimidin-4(3H)-one. GTP + 4 H2O <=> Formate + 2,5-Diamino-6-(5-phospho-D-ribosylamino)pyrimidin-4(3H)-one + 2 Orthophosphate (R00425, EC 3.5.4.25). Catalysed by 3,4-dihydroxy 2-butanone 4-phosphate synthase / GTP cyclohydrolase II: XA26_28960.
7,8-Dihydroneopterin => 7,8-Dihydroxanthopterin. 7,8-Dihydroneopterin + Oxygen <=> 7,8-Dihydroxanthopterin + Formate + Glycolaldehyde (R11037, EC 1.13.11.81). Catalysed by 7,8-dihydroneopterin aldolase/epimerase/oxygenase: XA26_54480.
7,8-Dihydroneopterin <=> 7,8-Dihydromonapterin (R11073, EC 5.1.99.8). Catalysed by 7,8-dihydroneopterin aldolase/epimerase/oxygenase: XA26_54480.
Dihydrofolate <=> Folate. Dihydrofolate + NAD+ <=> Folate + NADH + H+ (R02235, EC 1.5.1.3). Catalysed by dihydrofolate reductase: XA26_25840.
Folate => Tetrahydrofolate. Tetrahydrofolate + 2 NAD+ <=> Folate + 2 NADH + 2 H+ (R00937, EC 1.5.1.3). Catalysed by dihydrofolate reductase: XA26_25840.
Tetrahydrofolate <=> THF-L-glutamate. ATP + Tetrahydrofolate + L-Glutamate <=> ADP + Orthophosphate + THF-L-glutamate (R00942, EC 6.3.2.17). Catalysed by dihydrofolate synthase / folylpolyglutamate synthase: XA26_40030.
Folate => Tetrahydrofolate. Tetrahydrofolate + 2 NADP+ <=> Folate + 2 NADPH + 2 H+ (R00940, EC 1.5.1.3). Catalysed by dihydrofolate reductase: XA26_25840.
Dihydrofolate <=> Folate. Dihydrofolate + NADP+ <=> Folate + NADPH + H+ (R02236, EC 1.5.1.3). Catalysed by dihydrofolate reductase: XA26_25840.
4a-Hydroxytetrahydrobiopterin => Dihydrobiopterin. 4a-Hydroxytetrahydrobiopterin <=> Dihydrobiopterin + H2O (R04734, EC 4.2.1.96). Catalysed by 4a-hydroxytetrahydrobiopterin dehydratase: XA26_25300, XA26_45630.
7,8-Dihydrobiopterin => Tetrahydrobiopterin. Tetrahydrobiopterin + NADP+ <=> 7,8-Dihydrobiopterin + NADPH + H+ (R11765, EC 1.5.1.3). Catalysed by dihydrofolate reductase: XA26_25840.
Molybdoenzyme molybdenum cofactor => Guanylyl molybdenum cofactor. Molybdoenzyme molybdenum cofactor + GTP <=> Guanylyl molybdenum cofactor + Diphosphate (R11581, EC 2.7.7.77). Catalysed by molybdenum cofactor guanylyltransferase: mobA (XA26_40130).
Chorismate => 4-Amino-4-deoxychorismate. Chorismate + L-Glutamine <=> 4-Amino-4-deoxychorismate + L-Glutamate (R01716, EC 2.6.1.85). Catalysed by para-aminobenzoate synthetase component II: XA26_00200; para-aminobenzoate synthetase component I: XA26_48650.
4-Amino-4-deoxychorismate => 4-Aminobenzoate. 4-Amino-4-deoxychorismate <=> 4-Aminobenzoate + Pyruvate (R05553, EC 4.1.3.38). Catalysed by 4-amino-4-deoxychorismate lyase: XA26_10430.
THF-polyglutamate <=> THF-polyglutamate. ATP + THF-polyglutamate(n) + L-Glutamate <=> ADP + Orthophosphate + THF-polyglutamate(n+1) (R04241, EC 6.3.2.17). Catalysed by dihydrofolate synthase / folylpolyglutamate synthase: XA26_40030.

Modules complete in this genome
Tetrahydrofolate biosynthesis, GTP => THF (M00126)
